A KEGG organism pathway
Organism: Nordella sp. HKS 07 (Prokaryotes > Bacteria > Alphaproteobacteria > Nordella)
The steps and any description are KEGG's general ones. This genome's genes are matched to them by orthology.

[Reactions]
- (5S,6S)-6-Amino-5-hydroxycyclohexa-1,3-diene-1-carboxylate <=> (1R,6S)-6-Amino-5-oxocyclohex-2-ene-1-carboxylate (R09707, EC 5.3.3.17). Catalysed by trans-2,3-dihydro-3-hydroxyanthranilate isomerase: G5V57_31655.
- 5-Methylphenazine-1-carboxylate => Pyocyanine. 5-Methylphenazine-1-carboxylate + NADH + Oxygen <=> Pyocyanine + NAD+ + CO2 + H2O (R11346, EC 1.14.13.218). Catalysed by 5-methylphenazine-1-carboxylate 1-monooxygenase: G5V57_23915.
- Chorismate => Anthranilate. Chorismate + L-Glutamine <=> Anthranilate + Pyruvate + L-Glutamate (R00986, EC 4.1.3.27). Catalysed by anthranilate synthase component I: G5V57_27420; anthranilate synthase component II: G5V57_27415.
- Phenazine-1-carboxylate => 1-Hydroxyphenazine. Phenazine-1-carboxylate + NADH + Oxygen + H+ <=> 1-Hydroxyphenazine + NAD+ + CO2 + H2O (R11578, EC 1.14.13.218). Catalysed by 5-methylphenazine-1-carboxylate 1-monooxygenase: G5V57_23915.

This pathway is Phenazine biosynthesis - Nordella sp. HKS 07.
KEGG pathway noh00405
Class: Metabolism > Biosynthesis of other secondary metabolites
